Organism: Ruania alba. Proteins placed by automatic annotation (unreviewed entries).

Sub-pathway: 1-deoxy-D-xylulose 5-phosphate from D-glyceraldehyde 3-phosphate and pyruvate
Step 1 of 1: 1-deoxy-D-xylulose-5-phosphate synthase (EC 2.2.1.7). Genes: dxs (SAMN04488554_1376, A0A1H5FL64)
  D-glyceraldehyde 3-phosphate + pyruvate + H(+) = 1-deoxy-D-xylulose 5-phosphate + CO2 [RHEA:12605]

Pathway: 1-deoxy-D-xylulose 5-phosphate biosynthesis (metabolic intermediate biosynthesis) in Ruania alba.
